MapMan bin: Vesicle trafficking > post-Golgi trafficking > target membrane fusion > membrane fusion complexes > R-type SNARE longin components > YKT6-group component
Species: Oryza sativa ssp. indica
Database: MapMan bin assignment (PLAZA 5.0)
Identifier: 22.3.5.1.5.2
Parent bin: Vesicle trafficking > post-Golgi trafficking > target membrane fusion > membrane fusion complexes > R-type SNARE longin components

Genes assigned to this bin (2):
- OsR498G0102400700.01
- OsR498G0102750400.01
